MapMan bin: External stimuli response > symbiont > symbiosis signalling pathway > LysM receptor kinase (NFR1/LYK3)
Species: Setaria viridis
Database: MapMan bin assignment (PLAZA 5.0)
Identifier: 26.10.1.1
Parent bin: External stimuli response > symbiont > symbiosis signalling pathway

Genes assigned to this bin (1):
- LOC117861041 (protein LYK5)
